Organism: Actinacidiphila oryziradicis. Proteins placed by automatic annotation (unreviewed entries).

Sub-pathway: cob(II)yrinate a,c-diamide from precorrin-2 (aerobic route)
Step 9 of 10: hydrogenobyrinic acid a,c-diamide synthase (glutamine-hydrolyzing) (EC 6.3.5.9). Genes: cobB (FCI23_20595, A0A4V5MZX2)
  hydrogenobyrinate + 2 L-glutamine + 2 ATP + 2 H2O = hydrogenobyrinate a,c-diamide + 2 L-glutamate + 2 ADP + 2 phosphate + 2 H(+) [RHEA:12544]

Sub-pathway: cob(II)yrinate a,c-diamide from sirohydrochlorin (anaerobic route)
Step 6 of 10: cobalt-precorrin-5B (C(1))-methyltransferase (EC 2.1.1.195). Genes: cbiD (FCI23_18350, A0A4U0T870)
  Co-precorrin-5B + S-adenosyl-L-methionine = Co-precorrin-6A + S-adenosyl-L-homocysteine [RHEA:26285]

Sub-pathway: adenosylcobalamin from cob(II)yrinate a,c-diamide
Step 2 of 7: corrinoid adenosyltransferase (EC 2.5.1.17). Genes: FCI23_25025 (A0A4U0SLI5), FCI23_21375 (A0A4V6WJ96)
  2 cob(II)yrinate a,c diamide + reduced [electron-transfer flavoprotein] + 2 ATP = 2 adenosylcob(III)yrinate a,c-diamide + 2 triphosphate + oxidized [electron-transfer flavoprotein] + 3 H(+) [RHEA:11528]
  2 cob(II)alamin + reduced [electron-transfer flavoprotein] + 2 ATP = 2 adenosylcob(III)alamin + 2 triphosphate + oxidized [electron-transfer flavoprotein] + 3 H(+) [RHEA:28671]
Step 5 of 7: adenosylcobinamide-phosphate guanylyltransferase (EC 2.7.7.62); adenosylcobinamide kinase (EC 2.7.1.156). Genes: FCI23_27100 (A0A4U0SGK8)
  adenosylcob(III)inamide phosphate + GTP + H(+) = adenosylcob(III)inamide-GDP + diphosphate [RHEA:22712]
  adenosylcob(III)inamide + ATP = adenosylcob(III)inamide phosphate + ADP + H(+) [RHEA:15769]
  adenosylcob(III)inamide + GTP = adenosylcob(III)inamide phosphate + GDP + H(+) [RHEA:15765]
Step 7 of 7: adenosylcobinamide-GDP ribazoletransferase (EC 2.7.8.26). Genes: cobS (FCI23_27085, A0A4V5MZK9)
  alpha-ribazole + adenosylcob(III)inamide-GDP = adenosylcob(III)alamin + GMP + H(+) [RHEA:16049]
  alpha-ribazole 5'-phosphate + adenosylcob(III)inamide-GDP = adenosylcob(III)alamin 5'-phosphate + GMP + H(+) [RHEA:23560]

Not placed at a step:
Other members. Genes: cobJ (FCI23_20580, A0A4U0SJP6), FCI23_18345 (A0A4U0SK31), FCI23_18340 (A0A4U0SK80), cbiE (FCI23_18355, A0A4U0SKL9), cobQ (FCI23_20615, A0A4U0SKU8), cobI (FCI23_20590, A0A4U0SL84), cobM (FCI23_20585, A0A4U0SNG0), cbiE (FCI23_06375, A0A4U0SQP7)

Pathway: adenosylcobalamin biosynthesis (cofactor biosynthesis) in Actinacidiphila oryziradicis.
